One subsystem of EMBL GEMs Pseudomonas indica NBRC 103045, a genome-scale metabolic model of Pseudomonas indica NBRC 103045: 3 reactions and 2 genes.
The model file names no subsystems; reactions are grouped by the subsystem or pathway that their identifiers have in BiGG, VMH, KEGG or MetaCyc, so a group may be only a fragment of its pathway.

- Dihydroneopterin => Glycolaldehyde + 2 Amino 4 hydroxy 6 hydroxymethyl 7 8 dihydropteridine in the cytosol. Dihydroneopterin aldolase, no gene assigned.
- 4-Aminobenzoate + 2 Amino 4 hydroxy 6 hydroxymethyl 7 8 dihydropteridine => Dihydropteroate + H2O in the cytosol. Dihydropteroate synthase, encoded by WP_084337218.1.
- Chorismate + Ammonium => 4-amino-4-deoxychorismate + H2O in the cytosol. PABB (EC 2.6.1.85), encoded by WP_084333741.1.

Genes: WP_084337218.1, WP_084333741.1

Subsystem: Folate biosynthesis